# Fatty acid biosynthesis - Halioglobus japonicus
KEGG pathway hja00061
Organism: Halioglobus japonicus (Prokaryotes > Bacteria > other Gammaproteobacteria > Halioglobus)
Projected from a reference pathway through KEGG orthologs, so not all of it need apply to this organism.
Class: Metabolism > Lipid metabolism

[Fatty acid biosynthesis, elongation (module M00083, complete in this genome)]
(1) Acetyl-[acyl-carrier protein] + Malonyl-[acyl-carrier protein] => Acetoacetyl-[acp]. Acetyl-[acyl-carrier protein] + Malonyl-[acyl-carrier protein] <=> Acetoacetyl-[acp] + CO2 + Acyl-carrier protein (R04355, EC 2.3.1.179, 2.3.1.41). Catalysed by 3-oxoacyl-[acyl-carrier-protein] synthase I: BST95_05750; 3-oxoacyl-[acyl-carrier-protein] synthase II: BST95_12985.
(2) Acetoacetyl-[acp] <=> (3R)-3-Hydroxybutanoyl-[acyl-carrier protein]. (3R)-3-Hydroxybutanoyl-[acyl-carrier protein] + NADP+ <=> Acetoacetyl-[acp] + NADPH + H+ (R04533, EC 1.1.1.100). Catalysed by 3-oxoacyl-[acyl-carrier protein] reductase: BST95_08570, BST95_10830, fabG (BST95_12995), BST95_16615.
(3) (3R)-3-Hydroxybutanoyl-[acyl-carrier protein] <=> But-2-enoyl-[acyl-carrier protein]. (3R)-3-Hydroxybutanoyl-[acyl-carrier protein] <=> But-2-enoyl-[acyl-carrier protein] + H2O (R04428, EC 4.2.1.59). Catalysed by 3-hydroxyacyl-[acyl-carrier protein] dehydratase / trans-2-decenoyl-[acyl-carrier protein] isomerase: BST95_05755; 3-hydroxyacyl-[acyl-carrier-protein] dehydratase: BST95_08760.
(4) But-2-enoyl-[acyl-carrier protein] <=> Butyryl-[acp]. Butyryl-[acp] + NAD+ <=> But-2-enoyl-[acyl-carrier protein] + NADH + H+ (R04429, EC 1.3.1.9). Catalysed by enoyl-[acyl-carrier protein] reductase / trans-2-enoyl-CoA reductase (NAD+): BST95_08495.
(5) Butyryl-[acp] + Malonyl-[acyl-carrier protein] => 3-Oxohexanoyl-[acp]. Butyryl-[acp] + Malonyl-[acyl-carrier protein] <=> 3-Oxohexanoyl-[acp] + CO2 + Acyl-carrier protein (R04952, EC 2.3.1.179, 2.3.1.41). Catalysed by 3-oxoacyl-[acyl-carrier-protein] synthase I: BST95_05750; 3-oxoacyl-[acyl-carrier-protein] synthase II: BST95_12985.
(6) 3-Oxohexanoyl-[acp] <=> (3R)-3-Hydroxyhexanoyl-[acyl-carrier protein]. (3R)-3-Hydroxyhexanoyl-[acyl-carrier protein] + NADP+ <=> 3-Oxohexanoyl-[acp] + NADPH + H+ (R04953, EC 1.1.1.100). Catalysed by 3-oxoacyl-[acyl-carrier protein] reductase: BST95_08570, BST95_10830, fabG, BST95_16615.
(7) (3R)-3-Hydroxyhexanoyl-[acyl-carrier protein] <=> trans-Hex-2-enoyl-[acp]. (3R)-3-Hydroxyhexanoyl-[acyl-carrier protein] <=> trans-Hex-2-enoyl-[acp] + H2O (R04954, EC 4.2.1.59). Catalysed by 3-hydroxyacyl-[acyl-carrier protein] dehydratase / trans-2-decenoyl-[acyl-carrier protein] isomerase: BST95_05755; 3-hydroxyacyl-[acyl-carrier-protein] dehydratase: BST95_08760.
(8) trans-Hex-2-enoyl-[acp] <=> Hexanoyl-[acp]. Hexanoyl-[acp] + NAD+ <=> trans-Hex-2-enoyl-[acp] + NADH + H+ (R04955, EC 1.3.1.9). Catalysed by enoyl-[acyl-carrier protein] reductase / trans-2-enoyl-CoA reductase (NAD+): BST95_08495.
(9) Hexanoyl-[acp] + Malonyl-[acyl-carrier protein] => 3-Oxooctanoyl-[acp]. Hexanoyl-[acp] + Malonyl-[acyl-carrier protein] <=> 3-Oxooctanoyl-[acp] + CO2 + Acyl-carrier protein (R04957, EC 2.3.1.179, 2.3.1.41). Catalysed by 3-oxoacyl-[acyl-carrier-protein] synthase I: BST95_05750; 3-oxoacyl-[acyl-carrier-protein] synthase II: BST95_12985.
(10) 3-Oxooctanoyl-[acp] <=> (3R)-3-Hydroxyoctanoyl-[acyl-carrier protein]. (3R)-3-Hydroxyoctanoyl-[acyl-carrier protein] + NADP+ <=> 3-Oxooctanoyl-[acp] + NADPH + H+ (R04536, EC 1.1.1.100). Catalysed by 3-oxoacyl-[acyl-carrier protein] reductase: BST95_08570, BST95_10830, fabG, BST95_16615.
(11) (3R)-3-Hydroxyoctanoyl-[acyl-carrier protein] <=> trans-Oct-2-enoyl-[acp]. (3R)-3-Hydroxyoctanoyl-[acyl-carrier protein] <=> trans-Oct-2-enoyl-[acp] + H2O (R04537, EC 4.2.1.59). Catalysed by 3-hydroxyacyl-[acyl-carrier protein] dehydratase / trans-2-decenoyl-[acyl-carrier protein] isomerase: BST95_05755; 3-hydroxyacyl-[acyl-carrier-protein] dehydratase: BST95_08760.
(12) trans-Oct-2-enoyl-[acp] <=> Octanoyl-[acp]. Octanoyl-[acp] + NAD+ <=> trans-Oct-2-enoyl-[acp] + NADH + H+ (R04958, EC 1.3.1.9). Catalysed by enoyl-[acyl-carrier protein] reductase / trans-2-enoyl-CoA reductase (NAD+): BST95_08495.
(13) Octanoyl-[acp] + Malonyl-[acyl-carrier protein] => 3-Oxodecanoyl-[acp]. Octanoyl-[acp] + Malonyl-[acyl-carrier protein] <=> 3-Oxodecanoyl-[acp] + CO2 + Acyl-carrier protein (R04960, EC 2.3.1.179, 2.3.1.41). Catalysed by 3-oxoacyl-[acyl-carrier-protein] synthase I: BST95_05750; 3-oxoacyl-[acyl-carrier-protein] synthase II: BST95_12985.
(14) 3-Oxodecanoyl-[acp] <=> (3R)-3-Hydroxydecanoyl-[acyl-carrier protein]. (3R)-3-Hydroxydecanoyl-[acyl-carrier protein] + NADP+ <=> 3-Oxodecanoyl-[acp] + NADPH (R04534, EC 1.1.1.100). Catalysed by 3-oxoacyl-[acyl-carrier protein] reductase: BST95_08570, BST95_10830, fabG, BST95_16615.
(15) (3R)-3-Hydroxydecanoyl-[acyl-carrier protein] <=> trans-Dec-2-enoyl-[acp]. (3R)-3-Hydroxydecanoyl-[acyl-carrier protein] <=> trans-Dec-2-enoyl-[acp] + H2O (R04535, EC 4.2.1.59). Catalysed by 3-hydroxyacyl-[acyl-carrier protein] dehydratase / trans-2-decenoyl-[acyl-carrier protein] isomerase: BST95_05755; 3-hydroxyacyl-[acyl-carrier-protein] dehydratase: BST95_08760.
(16) trans-Dec-2-enoyl-[acp] <=> Decanoyl-[acp]. Decanoyl-[acp] + NAD+ <=> trans-Dec-2-enoyl-[acp] + NADH + H+ (R04961, EC 1.3.1.9). Catalysed by enoyl-[acyl-carrier protein] reductase / trans-2-enoyl-CoA reductase (NAD+): BST95_08495.
(17) Decanoyl-[acp] + Malonyl-[acyl-carrier protein] => 3-Oxododecanoyl-[acp]. Decanoyl-[acp] + Malonyl-[acyl-carrier protein] <=> 3-Oxododecanoyl-[acp] + CO2 + Acyl-carrier protein (R04963, EC 2.3.1.179, 2.3.1.41). Catalysed by 3-oxoacyl-[acyl-carrier-protein] synthase I: BST95_05750; 3-oxoacyl-[acyl-carrier-protein] synthase II: BST95_12985.
(18) 3-Oxododecanoyl-[acp] <=> (3R)-3-Hydroxydodecanoyl-[acyl-carrier protein]. (3R)-3-Hydroxydodecanoyl-[acyl-carrier protein] + NADP+ <=> 3-Oxododecanoyl-[acp] + NADPH + H+ (R04964, EC 1.1.1.100). Catalysed by 3-oxoacyl-[acyl-carrier protein] reductase: BST95_08570, BST95_10830, fabG, BST95_16615.
(19) (3R)-3-Hydroxydodecanoyl-[acyl-carrier protein] <=> trans-Dodec-2-enoyl-[acp]. (3R)-3-Hydroxydodecanoyl-[acyl-carrier protein] <=> trans-Dodec-2-enoyl-[acp] + H2O (R04965, EC 4.2.1.59). Catalysed by 3-hydroxyacyl-[acyl-carrier protein] dehydratase / trans-2-decenoyl-[acyl-carrier protein] isomerase: BST95_05755; 3-hydroxyacyl-[acyl-carrier-protein] dehydratase: BST95_08760.
(20) trans-Dodec-2-enoyl-[acp] <=> Dodecanoyl-[acyl-carrier protein]. Dodecanoyl-[acyl-carrier protein] + NAD+ <=> trans-Dodec-2-enoyl-[acp] + NADH + H+ (R04724, EC 1.3.1.9). Catalysed by enoyl-[acyl-carrier protein] reductase / trans-2-enoyl-CoA reductase (NAD+): BST95_08495.
(21) Dodecanoyl-[acyl-carrier protein] + Malonyl-[acyl-carrier protein] => 3-Oxotetradecanoyl-[acp]. Dodecanoyl-[acyl-carrier protein] + Malonyl-[acyl-carrier protein] <=> 3-Oxotetradecanoyl-[acp] + CO2 + Acyl-carrier protein (R04726, EC 2.3.1.179, 2.3.1.41). Catalysed by 3-oxoacyl-[acyl-carrier-protein] synthase I: BST95_05750; 3-oxoacyl-[acyl-carrier-protein] synthase II: BST95_12985.
(22) 3-Oxotetradecanoyl-[acp] <=> (3R)-3-Hydroxytetradecanoyl-[acyl-carrier protein]. (3R)-3-Hydroxytetradecanoyl-[acyl-carrier protein] + NADP+ <=> 3-Oxotetradecanoyl-[acp] + NADPH + H+ (R04566, EC 1.1.1.100). Catalysed by 3-oxoacyl-[acyl-carrier protein] reductase: BST95_08570, BST95_10830, fabG, BST95_16615.
(23) (3R)-3-Hydroxytetradecanoyl-[acyl-carrier protein] <=> trans-Tetradec-2-enoyl-[acp]. (3R)-3-Hydroxytetradecanoyl-[acyl-carrier protein] <=> trans-Tetradec-2-enoyl-[acp] + H2O (R04568, EC 4.2.1.59). Catalysed by 3-hydroxyacyl-[acyl-carrier protein] dehydratase / trans-2-decenoyl-[acyl-carrier protein] isomerase: BST95_05755; 3-hydroxyacyl-[acyl-carrier-protein] dehydratase: BST95_08760.
(24) trans-Tetradec-2-enoyl-[acp] <=> Tetradecanoyl-[acp]. Tetradecanoyl-[acp] + NAD+ <=> trans-Tetradec-2-enoyl-[acp] + NADH + H+ (R04966, EC 1.3.1.9). Catalysed by enoyl-[acyl-carrier protein] reductase / trans-2-enoyl-CoA reductase (NAD+): BST95_08495.
(25) Tetradecanoyl-[acp] + Malonyl-[acyl-carrier protein] => 3-Oxohexadecanoyl-[acp]. Tetradecanoyl-[acp] + Malonyl-[acyl-carrier protein] <=> 3-Oxohexadecanoyl-[acp] + CO2 + Acyl-carrier protein (R04968, EC 2.3.1.179, 2.3.1.41). Catalysed by 3-oxoacyl-[acyl-carrier-protein] synthase I: BST95_05750; 3-oxoacyl-[acyl-carrier-protein] synthase II: BST95_12985.
(26) 3-Oxohexadecanoyl-[acp] <=> (3R)-3-Hydroxypalmitoyl-[acyl-carrier protein]. (3R)-3-Hydroxypalmitoyl-[acyl-carrier protein] + NADP+ <=> 3-Oxohexadecanoyl-[acp] + NADPH + H+ (R04543, EC 1.1.1.100). Catalysed by 3-oxoacyl-[acyl-carrier protein] reductase: BST95_08570, BST95_10830, fabG, BST95_16615.
(27) (3R)-3-Hydroxypalmitoyl-[acyl-carrier protein] <=> trans-Hexadec-2-enoyl-[acp]. (3R)-3-Hydroxypalmitoyl-[acyl-carrier protein] <=> trans-Hexadec-2-enoyl-[acp] + H2O (R04544, EC 4.2.1.59). Catalysed by 3-hydroxyacyl-[acyl-carrier protein] dehydratase / trans-2-decenoyl-[acyl-carrier protein] isomerase: BST95_05755; 3-hydroxyacyl-[acyl-carrier-protein] dehydratase: BST95_08760.
(28) trans-Hexadec-2-enoyl-[acp] <=> Hexadecanoyl-[acp]. Hexadecanoyl-[acp] + NAD+ <=> trans-Hexadec-2-enoyl-[acp] + NADH + H+ (R04969, EC 1.3.1.9). Catalysed by enoyl-[acyl-carrier protein] reductase / trans-2-enoyl-CoA reductase (NAD+): BST95_08495.

[Fatty acid biosynthesis, initiation (module M00082, complete in this genome)]
(1) Acetyl-CoA <=> Malonyl-CoA. ATP + Acetyl-CoA + HCO3- <=> ADP + Orthophosphate + Malonyl-CoA (R00742, EC 6.4.1.2). Catalysed by acetyl-CoA carboxylase, biotin carboxylase subunit: BST95_01075; acetyl-CoA carboxylase carboxyl transferase subunit alpha: BST95_14900; acetyl-CoA carboxylase carboxyl transferase subunit beta: BST95_11085; acetyl-CoA carboxylase biotin carboxyl carrier protein: BST95_01070.
(2) Malonyl-CoA => Malonyl-[acyl-carrier protein]. Malonyl-CoA + Acyl-carrier protein <=> CoA + Malonyl-[acyl-carrier protein] (R01626, EC 2.3.1.39). Catalysed by [acyl-carrier-protein] S-malonyltransferase: BST95_13000.
(3) From the substrate of step 1: Acetyl-CoA => Acetyl-[acyl-carrier protein]. Reaction R01624. No gene is listed for this step.
(4) Acetyl-[acyl-carrier protein] + Malonyl-[acyl-carrier protein] => Acetoacetyl-[acp]. Reaction R04355 (BST95_05750, BST95_12985), as in step 1 of module M00083.
- Alternative to steps 3-4: Acetyl-CoA + Malonyl-[acyl-carrier protein] => Acetoacetyl-[acp]. Acetyl-CoA + Malonyl-[acyl-carrier protein] <=> Acetoacetyl-[acp] + CoA + CO2 (R10707, EC 2.3.1.180). Catalysed by acetoacetyl-[acyl-carrier protein] synthase: BST95_13220.

[Further reactions]
- Hexadecanoic acid => Palmitoyl-CoA. ATP + Hexadecanoic acid + CoA <=> AMP + Palmitoyl-CoA + Diphosphate (R01280, EC 6.2.1.3). Catalysed by long-chain-fatty-acid---CoA ligase: BST95_04940, BST95_02205, BST95_10260.
- Acyl-[acyl-carrier protein] + Malonyl-[acyl-carrier protein] => 3-Oxoacyl-[acyl-carrier protein]. Acyl-[acyl-carrier protein] + Malonyl-[acyl-carrier protein] <=> 3-Oxoacyl-[acyl-carrier protein] + CO2 + Acyl-carrier protein (R02768, EC 2.3.1.179, 2.3.1.41). Catalysed by 3-oxoacyl-[acyl-carrier-protein] synthase I: BST95_05750; 3-oxoacyl-[acyl-carrier-protein] synthase II: BST95_12985.
- 3-Oxoacyl-[acyl-carrier protein] <=> (3R)-3-Hydroxyacyl-[acyl-carrier protein]. (3R)-3-Hydroxyacyl-[acyl-carrier protein] + NADP+ <=> 3-Oxoacyl-[acyl-carrier protein] + NADPH + H+ (R02767, EC 1.1.1.100). Catalysed by 3-oxoacyl-[acyl-carrier protein] reductase: BST95_08570, BST95_10830, fabG, BST95_16615.
- (3R)-3-Hydroxyacyl-[acyl-carrier protein] <=> trans-2,3-Dehydroacyl-[acyl-carrier protein]. (3R)-3-Hydroxyacyl-[acyl-carrier protein] <=> trans-2,3-Dehydroacyl-[acyl-carrier protein] + H2O (R10208, EC 4.2.1.59). Catalysed by 3-hydroxyacyl-[acyl-carrier protein] dehydratase / trans-2-decenoyl-[acyl-carrier protein] isomerase: BST95_05755; 3-hydroxyacyl-[acyl-carrier-protein] dehydratase: BST95_08760.
- trans-2,3-Dehydroacyl-[acyl-carrier protein] <=> Acyl-[acyl-carrier protein]. Acyl-[acyl-carrier protein] + NAD+ <=> trans-2,3-Dehydroacyl-[acyl-carrier protein] + NADH + H+ (R01403, EC 1.3.1.9). Catalysed by enoyl-[acyl-carrier protein] reductase / trans-2-enoyl-CoA reductase (NAD+): BST95_08495.
- Hexadecanoyl-[acp] + Malonyl-[acyl-carrier protein] => 3-Oxostearoyl-[acp]. Hexadecanoyl-[acp] + Malonyl-[acyl-carrier protein] <=> 3-Oxostearoyl-[acp] + Acyl-carrier protein + CO2 (R07762, EC 2.3.1.179, 2.3.1.41). Catalysed by 3-oxoacyl-[acyl-carrier-protein] synthase I: BST95_05750; 3-oxoacyl-[acyl-carrier-protein] synthase II: BST95_12985.
- 3-Oxostearoyl-[acp] <=> (3R)-3-Hydroxyoctadecanoyl-[acyl-carrier protein]. 3-Oxostearoyl-[acp] + NADPH + H+ <=> (3R)-3-Hydroxyoctadecanoyl-[acyl-carrier protein] + NADP+ (R07763, EC 1.1.1.100). Catalysed by 3-oxoacyl-[acyl-carrier protein] reductase: BST95_08570, BST95_10830, fabG, BST95_16615.
- (3R)-3-Hydroxyoctadecanoyl-[acyl-carrier protein] <=> (2E)-Octadecenoyl-[acp]. (3R)-3-Hydroxyoctadecanoyl-[acyl-carrier protein] <=> (2E)-Octadecenoyl-[acp] + H2O (R07764, EC 2.3.1.-, 4.2.1.-). Catalysed by 3-hydroxyacyl-[acyl-carrier-protein] dehydratase: BST95_08760.
- trans-Dec-2-enoyl-[acp] <=> cis-Dec-3-enoyl-[acp] (R07639, EC 5.3.3.14). Catalysed by 3-hydroxyacyl-[acyl-carrier protein] dehydratase / trans-2-decenoyl-[acyl-carrier protein] isomerase: BST95_05755.
- Long-chain fatty acid => Long-chain acyl-CoA. ATP + Long-chain fatty acid + CoA <=> AMP + Diphosphate + Long-chain acyl-CoA (R00390, EC 6.2.1.3). Catalysed by long-chain-fatty-acid---CoA ligase: BST95_04940, BST95_02205, BST95_10260.

[Other genes on the map]
- BST95_12990: acyl carrier protein [K02078]

[Modules complete in this genome]
- beta-Oxidation, acyl-CoA synthesis (M00086)
- Fatty acid biosynthesis, initiation (M00082)
- Fatty acid biosynthesis, elongation (M00083)
